# RrC911_p1 targets

Organism: Raphanus raphanistrum
Source: PlantRegMap
Method: promoter scan with the factor's binding motif, no further support

Genes with the motif in their promoter (416):
RrC28893_p1, RrC6199_p2, RrC12474_p1, RrC1716_p4, RrC13265_p1, RrC111_p9, RrC2793_p4, RrC4857_p1, RrC2387_p1, RrC11482_p2, RrC8512_p1, RrC17999_p1, RrC3353_p2, RrC9604_p1, RrC7446_p2, RrC2532_p5, RrC1905_p4, RrC314_p4, RrC2796_p6, RrC2690_p5, RrC275_p8, RrC13285_p1, RrC4002_p1, RrC20271_p2, RrC2033_p1,
RrC1717_p3, RrC15080_p1, RrC9029_p1, RrC742_p7, RrC635_p5, RrC2866_p3, RrC2463_p6, RrC5830_p1, RrC2697_p6, RrC10366_p2, RrC7229_p1, RrC3322_p3, RrC8843_p1, RrC9682_p2, RrC1642_p3, RrC5427_p2, RrC2250_p3, RrC6935_p1, RrC4617_p1, RrC7200_p1, RrC1748_p3, RrC2628_p1, RrC5631_p1, RrC5149_p2, RrC4992_p1,
RrC49486_p1, RrC9644_p1, RrC19757_p1, RrC11335_p1, RrC906_p4, RrC3873_p1, RrC20103_p2, RrC3035_p2, RrC9846_p1, RrC2112_p1, RrC17015_p1, RrC3769_p3, RrC1299_p4, RrC13954_p1, RrC4509_p1, RrC2697_p2, RrC1097_p1, RrC6251_p1, RrC169_p8, RrC293_p3, RrC64_p12, RrC14776_p1, RrC2133_p2, RrC6389_p1, RrC7350_p1,
RrC13299_p1, RrC17169_p1, RrC1353_p3, RrC13768_p1, RrC369_p4, RrC206_p3, RrC5669_p1, RrC6323_p3, RrC5435_p2, RrC19310_p1, RrC7277_p1, RrC1510_p2, RrC28362_p1, RrC7625_p1, RrC77_p3, RrC1072_p1, RrC5398_p1, RrC1954_p3, RrC10_p1, RrC1613_p3, RrC2506_p2, RrC116_p10, RrC4469_p1, RrC3152_p2, RrC11196_p2,
RrC3032_p2, RrC2006_p3, RrC418_p1, RrC2135_p1, RrC2319_p3, RrC13076_p1, RrC21780_p1, RrC8362_p1, RrC1165_p6, RrC8813_p3, RrC88_p5, RrC27427_p1, RrC1125_p2, RrC3365_p3, RrC1265_p2, RrC2202_p4, RrC13457_p1, RrC8827_p2, RrC1124_p4, RrC23405_p1, RrC706_p2, RrC4967_p2, RrC1970_p2, RrC5923_p4, RrC926_p5,
RrC17287_p2, RrC926_p2, RrC391_p1, RrC7121_p1, RrC2278_p3, RrC731_p1, RrC682_p5, RrC1830_p2, RrC14175_p2, RrC23351_p1, RrC18475_p1, RrC5011_p1, RrC465_p2, RrC889_p3, RrC4953_p2, RrC418_p2, RrC1303_p7, RrC15826_p1, RrC37974_p1, RrC7154_p1, RrC4120_p1, RrC405_p2, RrC3450_p1, RrC6305_p1, RrC22912_p1,
RrC9856_p2, RrC161_p6, RrC11_p21, RrC959_p2, RrC23894_p1, RrC1571_p6, RrC9011_p2, RrC6931_p1, RrC890_p1, RrC11471_p2, RrC3907_p2, RrC13542_p2, RrC3166_p4, RrC10644_p1, RrC2023_p1, RrC6023_p2, RrC244_p2, RrC1870_p5, RrC14167_p1, RrC12932_p1, RrC2567_p3, RrC10254_p1, RrC6129_p1, RrC8724_p1, RrC12165_p2,
RrC2716_p1, RrC1552_p4, RrC10164_p2, RrC6180_p3, RrC2342_p2, RrC8535_p1, RrC788_p5, RrC18294_p1, RrC4660_p2, RrC10729_p3, RrC9776_p1, RrC7721_p1, RrC2542_p1, RrC1606_p2, RrC7922_p3, RrC2584_p2, RrC403_p3, RrC1233_p1, RrC11834_p1, RrC10256_p3, RrC1284_p8, RrC22755_p1, RrC37_p14, RrC2763_p4, RrC1318_p5,
RrC2371_p3, RrC3356_p1, RrC1443_p6, RrC5285_p2, RrC3529_p1, RrC914_p1, RrC8044_p2, RrC224_p7, RrC292_p8, RrC2350_p1, RrC9421_p1, RrC1984_p5, RrC11765_p1, RrC4772_p1, RrC17715_p1, RrC108_p2, RrC55_p12, RrC752_p4, RrC5149_p1, RrC1299_p5, RrC14172_p3, RrC6940_p2, RrC3107_p2, RrC4184_p3, RrC859_p4,
RrC25625_p1, RrC9445_p2, RrC5555_p1, RrC2941_p2, RrC5235_p1, RrC15589_p3, RrC222_p4, RrC555_p7, RrC7794_p2, RrC2649_p2, RrC2728_p2, RrC2312_p3, RrC1700_p3, RrC3395_p3, RrC682_p1, RrC493_p3, RrC5240_p3, RrC2096_p5, RrC494_p5, RrC24111_p1, RrC5884_p1, RrC9928_p1, RrC3293_p2, RrC21384_p1, RrC9261_p1,
RrC4017_p2, RrC5027_p2, RrC253_p4, RrC15544_p1, RrC11067_p2, RrC1857_p6, RrC2242_p3, RrC9060_p2, RrC6748_p1, RrC398_p2, RrC7286_p1, RrC6604_p1, RrC14353_p1, RrC3297_p2, RrC3138_p1, RrC948_p2, RrC577_p7, RrC10484_p2, RrC23307_p1, RrC198_p4, RrC938_p4, RrC1696_p3, RrC5698_p3, RrC9430_p1, RrC1147_p4,
RrC2016_p3, RrC8358_p2, RrC1165_p3, RrC13912_p1, RrC6512_p2, RrC8286_p2, RrC3116_p3, RrC1377_p2, RrC1327_p4, RrC21618_p1, RrC48_p8, RrC5774_p1, RrC2655_p1, RrC499_p6, RrC33_p8, RrC17195_p1, RrC20906_p1, RrC3673_p2, RrC12615_p1, RrC10060_p2, RrC41_p12, RrC3254_p1, RrC1538_p1, RrC1484_p3, RrC5740_p2,
RrC35437_p1, RrC1017_p6, RrC2949_p1, RrC708_p1, RrC156_p3, RrC593_p2, RrC15911_p1, RrC408_p2, RrC8153_p1, RrC4419_p2, RrC8128_p3, RrC490_p2, RrC847_p4, RrC2189_p4, RrC357_p7, RrC840_p5, RrC256_p5, RrC6184_p2, RrC19937_p1, RrC1_p9, RrC7131_p1, RrC617_p5, RrC2137_p1, RrC10122_p1, RrC1005_p3,
RrC1316_p3, RrC24282_p1, RrC330_p7, RrC12135_p2, RrC12428_p1, RrC8293_p1, RrC3979_p3, RrC2320_p1, RrC374_p1, RrC688_p6, RrC2817_p1, RrC1259_p2, RrC2393_p4, RrC13402_p2, RrC383_p7, RrC257_p10, RrC4664_p1, RrC16115_p1, RrC880_p4, RrC220_p1, RrC69_p9, RrC8505_p1, RrC33203_p1, RrC4825_p2, RrC5662_p2,
RrC5134_p1, RrC3_p10, RrC3601_p4, RrC1719_p6, RrC3586_p4, RrC21094_p1, RrC11986_p2, RrC9786_p1, RrC1674_p1, RrC5929_p1, RrC39928_p1, RrC2478_p2, RrC2179_p4, RrC16_p8, RrC28179_p1, RrC3226_p1, RrC3071_p6, RrC3039_p3, RrC7914_p3, RrC3248_p5, RrC3380_p1, RrC792_p1, RrC21462_p1, RrC3132_p2, RrC1654_p4,
RrC1488_p2, RrC1686_p1, RrC26428_p1, RrC809_p3, RrC494_p6, RrC776_p1, RrC85_p2, RrC912_p1, RrC6213_p2, RrC1080_p1, RrC11170_p1, RrC2246_p2, RrC20850_p1, RrC11210_p1, RrC10472_p1, RrC12247_p1, RrC5132_p3, RrC3962_p1, RrC16192_p1, RrC1739_p1, RrC843_p1, RrC385_p5, RrC2943_p3, RrC8307_p2, RrC10941_p1,
RrC1989_p1, RrC10359_p1, RrC7216_p1, RrC38427_p1, RrC22638_p1, RrC2554_p4, RrC20237_p1, RrC7410_p1, RrC4328_p1, RrC5496_p1, RrC16785_p1, RrC2449_p3, RrC1885_p1, RrC539_p3, RrC8679_p1, RrC212_p3
